Nitrate reduction (assimilation) in Billgrantia gudaonensis

Class: Nitrogen metabolism. Proteins placed by automatic annotation (unreviewed entries).

Other members. Genes: SAMN04487954_11299 (A0A1G8ZQZ5)
